MapMan bin: Cell division > mitochondrion/peroxisome binary fission > dynamin-like protein (DRP3)
Species: Zea mays
Database: MapMan bin assignment (MapMan store resource 537)
Identifier: 13.6.1
Parent bin: Cell division > mitochondrion/peroxisome binary fission

Genes assigned to this bin (3):
- LOC100279900 (Dynamin-related protein 3A)
- LOC100383931 (uncharacterized LOC100383931)
- LOC103646597 (dynamin-related protein 3A)
